Organism: Litoreibacter roseus. Proteins placed by automatic annotation (unreviewed entries).

Member: thymidylate synthase (FAD) (EC 2.1.1.148). Genes: thyX (KIN_29600, A0A6N6JHZ3)
  dUMP + (6R)-5,10-methylene-5,6,7,8-tetrahydrofolate + NADPH + H(+) = dTMP + (6S)-5,6,7,8-tetrahydrofolate + NADP(+) [RHEA:29043]

Pathway: dTTP biosynthesis (pyrimidine metabolism) in Litoreibacter roseus.
